Thiamine metabolism - Athalassotoga saccharophila
KEGG pathway asac00730
Organism: Athalassotoga saccharophila (Prokaryotes > Bacteria > Thermotogota > Athalassotoga)
Genes are placed on KEGG's reference pathway by orthology. The organism may not use every step.
Class: Metabolism > Metabolism of cofactors and vitamins

## Reactions
  L-Tyrosine => Iminoglycine. L-Tyrosine + S-Adenosyl-L-methionine + Reduced acceptor <=> Iminoglycine + 4-Cresol + 5'-Deoxyadenosine + L-Methionine + Acceptor (R10246, EC 4.1.99.19). Catalysed by 2-iminoacetate synthase: ATHSA_1935.
  Thiamin monophosphate => Thiamine. Thiamin monophosphate + H2O <=> Thiamine + Orthophosphate (R02135, EC 3.1.3.100). Catalysed by ribosome biogenesis GTPase / thiamine phosphate phosphatase: ATHSA_1789.
  Thiamine => Thiamin diphosphate. ATP + Thiamine <=> AMP + Thiamin diphosphate (R00619, EC 2.7.6.2). Catalysed by thiamine pyrophosphokinase: ATHSA_0749.
  Thiamin diphosphate => Thiamin monophosphate. Thiamin diphosphate + H2O <=> Thiamin monophosphate + Orthophosphate (R00615, EC 3.6.1.-). Catalysed by ribosome biogenesis GTPase / thiamine phosphate phosphatase: ATHSA_1789.
  Thiamin diphosphate => Thiamin triphosphate. Thiamin diphosphate + ADP <=> Thiamin triphosphate + AMP (R11319, EC 2.7.4.3). Catalysed by adenylate kinase: ATHSA_0079.
  D-Glyceraldehyde 3-phosphate + Pyruvate => 1-Deoxy-D-xylulose 5-phosphate. Pyruvate + D-Glyceraldehyde 3-phosphate <=> 1-Deoxy-D-xylulose 5-phosphate + CO2 (R05636, EC 2.2.1.7). Catalysed by 1-deoxy-D-xylulose-5-phosphate synthase: ATHSA_0961.
